L-tryptophan biosynthesis in Paenibacillus albus

Class: Amino-acid biosynthesis. Proteins placed by automatic annotation (unreviewed entries).

Sub-pathway: L-tryptophan from chorismate
Step 1 of 5: anthranilate synthase (EC 4.1.3.27). Genes: trpE (EJC50_14460, A0A3S9A4V6)
  chorismate + L-glutamine = anthranilate + pyruvate + L-glutamate + H(+) [RHEA:21732]
Step 2 of 5: anthranilate phosphoribosyltransferase (EC 2.4.2.18). Genes: trpD (EJC50_14465, A0A3Q8X5N4)
  N-(5-phospho-beta-D-ribosyl)anthranilate + diphosphate = 5-phospho-alpha-D-ribose 1-diphosphate + anthranilate [RHEA:11768]
Step 3 of 5: phosphoribosylanthranilate isomerase (EC 5.3.1.24). Genes: trpF (EJC50_14475, A0A3Q8X538)
  N-(5-phospho-beta-D-ribosyl)anthranilate = 1-(2-carboxyphenylamino)-1-deoxy-D-ribulose 5-phosphate [RHEA:21540]
Step 4 of 5: indole-3-glycerol-phosphate synthase (EC 4.1.1.48). Genes: trpC (EJC50_14470, A0A3Q8X6X6)
  1-(2-carboxyphenylamino)-1-deoxy-D-ribulose 5-phosphate + H(+) = (1S,2R)-1-C-(indol-3-yl)glycerol 3-phosphate + CO2 + H2O [RHEA:23476]
Step 5 of 5: tryptophan synthase (EC 4.2.1.20). Genes: trpB (EJC50_14480, A0A3Q8X5A4), trpB (EJC50_13600, A0A3S9A4B7), trpA (EJC50_14485, A0A3S9AD69)
  (1S,2R)-1-C-(indol-3-yl)glycerol 3-phosphate + L-serine = D-glyceraldehyde 3-phosphate + L-tryptophan + H2O [RHEA:10532]
